Protein biosynthesis > organelle machinery > plastidial ribosome > small ribosomal subunit proteome > component psPSRP4
Lotus japonicus, MapMan bin assignment (PLAZA 5.0)

Identifier: 17.7.2.2.24
Parent bin: Protein biosynthesis > organelle machinery > plastidial ribosome > small ribosomal subunit proteome

Genes assigned to this bin (1):
- Lj3g0022517
